MapMan bin: Protein modification > acetylation > NatB N-terminal acetylase complex > catalytic component NAA20
Species: Solanum tuberosum
Database: MapMan bin assignment (PLAZA 5.0)
Identifier: 18.2.2.1
Parent bin: Protein modification > acetylation > NatB N-terminal acetylase complex

Genes assigned to this bin (1):
- PGSC0003DMG400026070
